Organism: Digitaria exilis
Source: MapMan bin assignment (PLAZA 5.0)

Genes assigned to this bin (2):
- Dexi9B01G0029910
- Dexi9A01G0030990

MapMan bin: Photosynthesis > photophosphorylation > cytochrome b6/f complex > assembly > CCB cytochrome b6 maturation system (system IV) > assembly factor (CCB2)
Identifier: 1.1.2.9.1.2
Parent bin: Photosynthesis > photophosphorylation > cytochrome b6/f complex > assembly > CCB cytochrome b6 maturation system (system IV)
